Hydrogen sulfide biosynthesis in Microbulbifer rhizosphaerae

Class: Sulfur metabolism. Proteins placed by automatic annotation (unreviewed entries).

Sub-pathway: sulfite from sulfate
Step 1 of 3: sulfate adenylyltransferase (EC 2.7.7.4). Genes: sat (FHS09_000177, A0A7W4W993)
  sulfate + ATP + H(+) = adenosine 5'-phosphosulfate + diphosphate [RHEA:18133]
Step 2 of 3: adenylyl-sulfate kinase (EC 2.7.1.25). Genes: cysC (FHS09_004052, A0A7W4WFB8)
  adenosine 5'-phosphosulfate + ATP = 3'-phosphoadenylyl sulfate + ADP + H(+) [RHEA:24152]
